Organism: Zea mays M162W
Source: MaizeGDB_E2P2_M162W E2P2 pathway table (computationally predicted pathway/genome database)

Reaction steps:
1. GDP + a reduced thioredoxin => dGDP + an oxidized thioredoxin + H2O (EC 1.17.4.1)
   enzyme: ribonucleoside-diphosphate reductase, encoded by Zm00033ab082350, Zm00033ab288780, Zm00033ab298050, Zm00033ab397250, Zm00033ab401850
2. ATP + dGDP => ADP + dGTP (EC 2.7.4.6)
   enzyme: nucleoside-diphosphate kinase, encoded by Zm00033ab024860, Zm00033ab085980, Zm00033ab192950, Zm00033ab315640, Zm00033ab341430, Zm00033ab365760, Zm00033ab433760, Zm00033ab433940

Genes (13): Zm00033ab082350, Zm00033ab288780, Zm00033ab298050, Zm00033ab397250, Zm00033ab401850, Zm00033ab024860, Zm00033ab085980, Zm00033ab192950, Zm00033ab315640, Zm00033ab341430, Zm00033ab365760, Zm00033ab433760, Zm00033ab433940

The pathway described above is: guanosine deoxyribonucleotides de novo biosynthesis I

Identifier: PWY-7226
Pathway class: Guanosine Deoxyribonucleotide De Novo Biosynthesis
Linked pathways: GDP -> guanosine ribonucleotides de novo biosynthesis
Evidence in the reference record: experimental

Summary (from the reference record of this pathway):
Once the ribonucleoside GDP is formed (see guanosine ribonucleotides de novo biosynthesis), it can be reduced to the deoxy form dGDP by the enzyme ribonucleoside diphosphate reductase. This enzyme can only accept ribonucleoside diphosphates, and are inacative with the mono- or triphosphate forms. dGDP is phosphorylated to the DNA precursor dGTP by the broad-substrate range nucleoside diphosphate kinase. This pathway is universal, and is found in archaea, bacteria, plants, fungi and animals.
